Organism: Bos taurus

Inferred computationally, by protein orthology, from the curated human pathway; names of forms and residue numbers follow that pathway's proteins.

Steps, following the curated links (steps without a link are placed after those that make their inputs), forming a cycle whose starting point here is arbitrary:

Reaction 1: Exchange of cytosolic 2-oxoadipate for mitochondrial 2-oxoglutarate
2OG [mitochondrial matrix] + 2-OA [cytosol] → 2-OA [mitochondrial matrix] + 2OG [cytosol]
Catalyst: SLC25A21 [mitochondrial inner membrane], alpha-ketoglutarate transmembrane transporter activity
Where:
  2OG = 2-oxoglutarate(2-)
  2-OA = 2-oxoadipate(2-)
References, PMID: 11083877
Follows, from another pathway: GOT2 transaminates OA and L-Glu
Followed by: step 2
Leads on, in another pathway, to: DHTKD1 dimer decarboxylates 2-OA; PXLP-K259-GOT1 transaminates 2-OG and L-Asp

Reaction 2: 2-oxoadipate + L-glutamate => 2-oxoglutarate + L-2-aminoadipate
2-OA + L-Glu → 2OG + 2AMA
Takes place in: mitochondrial matrix
Catalyst: AADAT dimer, L-2-aminoadipate:2-oxoglutarate transaminase activity (EC 2.6.1.39)
Where:
  L-Glu = L-glutamate(1-)
  2AMA = L-2-aminoadipate(1-)
  AADAT dimer = complex of 2 PXLP-AADAT
  PXLP-AADAT: with N6-pyridoxal phosphate-L-lysine at 263
References, PMID: 12126930, 18056995, 18056996
Followed by: step 1, step 3

Reaction 3: lysine + alpha-ketoglutarate +NADPH + H+ => saccharopine + NADP+ + H2O
2OG + L-Lys + NADPH + H+ → SACN + NADP+ + H2O
Takes place in: mitochondrial matrix
Catalyst: AASS tetramer, saccharopine dehydrogenase (NADP+, L-lysine-forming) activity (EC 1.5.1.8)
Where:
  L-Lys = L-lysinium(1+)
  SACN = L-saccharopinate(1-)
  AASS tetramer = complex of 4 AASS
References, PMID: 6434529, 10775527
Followed by: step 4

Reaction 4: AASS tetramer oxidises SACN to 2AMAS
NAD + SACN + H2O → 2AMAS + NADH + H+ + L-Glu
Takes place in: mitochondrial matrix
Catalyst: AASS tetramer, saccharopine dehydrogenase (NAD+, L-glutamate-forming) activity (EC 1.5.1.9)
Where:
  2AMAS = L-allysine zwitterion
References, PMID: 6434529, 10775527
Followed by: step 2, step 7

Reaction 5: HYKK phosphorylates 5HLYS
5HLYS + GTP → 5PHL + H+ + GDP
Takes place in: mitochondrial matrix
Catalyst: HYKK, hydroxylysine kinase activity (EC 2.7.1.81)
Where:
  5HLYS = erythro-5-hydroxy-L-lysinium(1+)
  5PHL = erythro-5-phosphonatoooxy-L-lysinium(1-)
References, PMID: 22241472
Followed by: step 6

Reaction 6: PXLP-K278-PHYKPL tetramer hydrolyses 5PHL
5PHL + H2O → Pi + NH4+ + 2AMAS
Takes place in: mitochondrial matrix
Catalyst: PHYKPL tetramer, lyase activity (EC 4)
Where:
  PHYKPL tetramer = complex of 4 PXLP-K278-PHYKPL
  PXLP-K278-PHYKPL: with N6-pyridoxal phosphate-L-lysine at 278
References, PMID: 22241472
Followed by: step 7

Reaction 7: alpha-aminoadipoate semialdehyde + NAD+ => alpha-aminoadipate + NADH + H+
NAD + 2AMAS + H2O → 2AMA + NADH + 2 H+
Takes place in: mitochondrial matrix
Catalyst: ALDH7A1 tetramer, L-aminoadipate-semialdehyde dehydrogenase [NAD(P)+] activity (EC 1.2.1.31)
Where:
  ALDH7A1 tetramer = complex of 4 ALDH7A1
References, PMID: 16491085, 19885858
Followed by: step 8

Reaction 8: 2-oxoglutarate + L-2-aminoadipate => 2-oxoadipate + L-glutamate
2OG + 2AMA → 2-OA + L-Glu
Takes place in: mitochondrial matrix
Catalyst: AADAT dimer, L-2-aminoadipate:2-oxoglutarate transaminase activity (EC 2.6.1.39)
References, PMID: 12126930, 18056995, 18056996
Leads on, in another pathway, to: DHTKD1 dimer decarboxylates 2-OA

Reaction 9: CRYM reduces P2C to PPCA
P2C + NADPH + H+ → PPCA + NADP+
Takes place in: peroxisomal matrix
Catalyst: CRYM, delta1-piperideine-2-carboxylate reductase activity (EC 1.5.1.21)
Where:
  P2C = 1-piperideine-2-carboxylic acid zwitterion
  PPCA = L-pipecolic acid zwitterion
References, PMID: 17242435, 25931162
Followed by: step 10

Reaction 10: PIPOX oxidises PPCA to P6C
PPCA + O2 → P6C + H2O2 + H+
Takes place in: peroxisomal matrix
Catalyst: PIPOX, L-pipecolate oxidase activity (EC 1.5.3.7)
Where:
  P6C = (S)-1-piperideine-6-carboxylate
References, PMID: 10642506, 24043460

Reaction 11: glutaryl-CoA + FAD => crotonyl-CoA + FADH2 + CO2
FAD + 2 H+ + GL-CoA → crotonyl-CoA + CO2 + FADH2
Takes place in: mitochondrial matrix
Catalyst: GCDH tetramer, glutaryl-CoA dehydrogenase activity (EC 1.3.8.6)
Where:
  GL-CoA = glutaryl-CoA(5-)
  crotonyl-CoA = crotonoyl-CoA(4-)
  GCDH tetramer = complex of 4 FAD, 4 GCDH
References, PMID: 15274622, 18775954
Follows, from another pathway: DLST transfers glutaryl to CoA
Leads on, in another pathway, to: Crotonoyl-CoA+H2O => (S)-3-Hydroxybutanoyl-CoA

Members (sub-pathways included) (12): AADAT, AASS, ALDH7A1, CRYM, DHTKD1, DLD, DLST, GCDH, HYKK, PHYKPL, PIPOX, SLC25A21

Pathway: Lysine catabolism
Reactome R-BTA-71064; GO: obsolete lysine catabolic process (GO:0006554)

Parent pathway: Amino acid and derivative metabolism
Child pathways:
- OADH complex synthesizes glutaryl-CoA from 2-OA

References, PMID: 12126930, 6434529